Organism: Prasinoderma coloniale
Source: MapMan bin assignment (PLAZA 5.0)

Maltose transporter (1):
PRCOL_00004977

MapMan bin: Carbohydrate metabolism > starch metabolism > degradation > sugar translocation
Identifier: 3.2.3.4
Parent bin: Carbohydrate metabolism > starch metabolism > degradation
Child terms with annotated genes: Carbohydrate metabolism > starch metabolism > degradation > sugar translocation > maltose transporter (MEX) (1)
